Leucine biosynthesis

Organism: Hordeum vulgare
Source: Plant Reactome R-HVU-1119540; GO: L-leucine biosynthetic process (GO:0009098)

Inferred computationally, by protein orthology, from the curated rice pathway; names of forms and residue numbers follow that pathway's proteins.

Part of: Amino acid biosynthesis

Steps, following the curated links (steps without a link are placed after those that make their inputs):

Step 1: 2-isopropylmalate synthase
Inputs: KIV + Ac-CoA + H2O
Outputs: 2-isopropylmalate + CoA-SH
Compartment: cytosol
Catalyst: LOC123452967, 2-isopropylmalate synthase activity (EC 2.3.3.13)
Where:
  KIV = 3-methyl-2-oxobutanoate
  Ac-CoA = acetyl-CoA(4-)
  2-isopropylmalate = (2S)-2-isopropylmalate(2-)
  CoA-SH = coenzyme A(4-)
Follows, from another pathway: dihydroxy-acid dehydratase (in Valine biosynthesis)
Next: step 2

Step 2: 3-isopropylmalate dehydratase
Inputs: 2-isopropylmalate
Outputs: 3-isopropylmalate
Compartment: cytosol
Catalyst: 3-isopropylmalate dehydratase, 3-isopropylmalate dehydratase activity (EC 4.2.1.33)
Where:
  3-isopropylmalate = (2R,3S)-3-isopropylmalate(2-)
  3-isopropylmalate dehydratase = any of LOC123449737, LOC123403956, LOC123401438, LOC123402876
Next: step 3

Step 3: 3-isopropylmalate dehydrogenase
Inputs: 3-isopropylmalate + NAD+
Outputs: 2-isopropyl-3-oxosuccinate + NADH + H+
Compartment: cytosol
Catalyst: 3-isopropylmalate dehydrogenase [mitochondrial matrix], 3-isopropylmalate dehydrogenase activity (EC 1.1.1.85)
Where:
  2-isopropyl-3-oxosuccinate = (2S)-2-isopropyl-3-oxosuccinate(2-)
  3-isopropylmalate dehydrogenase = any of LOC123427010, Homologues of IDH (NAD) c (LOC_OS01G16900.1), LOC123402254
  Homologues of IDH (NAD) c (LOC_OS01G16900.1) = any of LOC123428341, LOC123401360

Step 4: Branched-chain amino acid aminotransferase
Inputs: KIC + L-Glu
Outputs: L-Leu + 2OG
Compartment: cytosol
Catalyst: branched-chain-amino-acid transaminase, branched-chain-amino-acid:2-oxoglutarate transaminase activity (EC 2.6.1.42)
Where:
  KIC = 4-methyl-2-oxopentanoate
  L-Glu = L-glutamate(1-)
  L-Leu = L-leucine zwitterion
  2OG = 2-oxoglutarate(2-)
  branched-chain-amino-acid transaminase = any of LOC123438246, HORVU.MOREX.r3.2HG0188320, Homologues of aminotransferase domain containing protein (LOC_OS03G01600.1)
  Homologues of aminotransferase domain containing protein (LOC_OS03G01600.1) = any of HORVU.MOREX.r3.1HG0003100, LOC123449947

Genes (13): HORVU.MOREX.r3.1HG0003100, HORVU.MOREX.r3.2HG0188320, LOC123401360, LOC123401438, LOC123402254, LOC123402876, LOC123403956, LOC123427010, LOC123428341, LOC123438246, LOC123449737, LOC123449947, LOC123452967